MapMan bin: Protein biosynthesis > organelle machinery > mitochondrial ribosome > small ribosomal subunit proteome > component mtRPS2
Species: Punica granatum
Database: MapMan bin assignment (PLAZA 5.0)
Identifier: 17.7.1.2.1
Parent bin: Protein biosynthesis > organelle machinery > mitochondrial ribosome > small ribosomal subunit proteome

Genes assigned to this bin (1):
- PGR044G0034
